Organism: Alteromonas pelagimontana. Proteins placed by automatic annotation (unreviewed entries).

Member: anhydro-N-acetylmuramic acid kinase (EC 2.7.1.170). Genes: anmK (CA267_004640, A0A6M4MDA6)
  1,6-anhydro-N-acetyl-beta-muramate + ATP + H2O = N-acetyl-D-muramate 6-phosphate + ADP + H(+) [RHEA:24952]
Member: N-acetylmuramic acid 6-phosphate etherase (EC 4.2.1.126). Genes: murQ (CA267_006595, A0A6M4MB78)
  N-acetyl-D-muramate 6-phosphate + H2O = N-acetyl-D-glucosamine 6-phosphate + (R)-lactate [RHEA:26410]
Member: UDP-N-acetylmuramate L-alanyl-gamma-D-glutamyl-meso-2,6-diaminoheptanedioate ligase (EC 6.3.2.45). Genes: mpl (CA267_010765, A0A6M4MDY0)
  UDP-N-acetyl-alpha-D-muramate + L-alanyl-gamma-D-glutamyl-meso-2,6-diaminopimelate + ATP = UDP-N-acetyl-alpha-D-muramoyl-L-alanyl-gamma-D-glutamyl-meso-2,6-diaminopimelate + ADP + phosphate + H(+) [RHEA:29563]

Pathway: peptidoglycan recycling (cell wall biogenesis) in Alteromonas pelagimontana.
